Organism: Atta cephalotes. Proteins placed by automatic annotation (unreviewed entries).

Member: cholesterol 7-desaturase (EC 1.14.19.21). Genes: 105621110 (A0A158NKB4), 105621113 (A0A158NKB6)
  cholesterol + NADH + O2 + H(+) = 7-dehydrocholesterol + NAD(+) + 2 H2O [RHEA:51644]
  cholesterol + NADPH + O2 + H(+) = 7-dehydrocholesterol + NADP(+) + 2 H2O [RHEA:45024]

Pathway: dafachronic acid biosynthesis (steroid hormone biosynthesis) in Atta cephalotes.
